Urate degradation in Salicibibacter cibarius

Class: Purine metabolism. Proteins placed by automatic annotation (unreviewed entries).

Sub-pathway: (S)-allantoin from urate
Step 1 of 3: factor independent urate hydroxylase (EC 1.7.3.3). Genes: pucL (HUG15_17705, A0A7T6Z809)
  urate + O2 + H2O = 5-hydroxyisourate + H2O2 [RHEA:21368]
Step 3 of 3: 2-oxo-4-hydroxy-4-carboxy-5-ureidoimidazoline decarboxylase (EC 4.1.1.97). Genes: uraD (HUG15_17700, A0A7T6Z5F3)
  5-hydroxy-2-oxo-4-ureido-2,5-dihydro-1H-imidazole-5-carboxylate + H(+) = (S)-allantoin + CO2 [RHEA:26301]
